Organism: Haematococcus lacustris. Proteins placed by automatic annotation (unreviewed entries).

Sub-pathway: UDP-alpha-D-glucuronate from UDP-alpha-D-glucose
Step 1 of 1: UDP-glucose 6-dehydrogenase (EC 1.1.1.22). Genes: HaLaN_22952 (A0A6A0A0S1), HaLaN_27732 (A0A6A0AAL3), HaLaN_30582 (A0A6A0AGU9)
  UDP-alpha-D-glucose + 2 NAD(+) + H2O = UDP-alpha-D-glucuronate + 2 NADH + 3 H(+) [RHEA:23596]

Pathway: UDP-alpha-D-glucuronate biosynthesis (nucleotide-sugar biosynthesis) in Haematococcus lacustris.
